2-deoxy-D-ribose 1-phosphate degradation in Notiomystis cincta

Class: Carbohydrate degradation. Proteins placed by automatic annotation (unreviewed entries).

Sub-pathway: D-glyceraldehyde 3-phosphate and acetaldehyde from 2-deoxy-alpha-D-ribose 1-phosphate
Step 2 of 2: deoxyribose-phosphate aldolase (EC 4.1.2.4). Genes: Dera (NOTCIN_R09375, A0A7K6V2A5)
  2-deoxy-D-ribose 5-phosphate = D-glyceraldehyde 3-phosphate + acetaldehyde [RHEA:12821]
